Organism: Candidatus Phytoplasma pruni. Proteins placed by automatic annotation (unreviewed entries).

Sub-pathway: AMP from ADP
Step 1 of 1: adenylate kinase (EC 2.7.4.3). Genes: adk (HR065_01840, A0A851HJV4)
  AMP + ATP = 2 ADP [RHEA:12973]

Pathway: AMP biosynthesis via salvage pathway (purine metabolism) in Candidatus Phytoplasma pruni.
